# Enzyme classification

Organism: Amborella trichopoda
Source: MapMan bin assignment (PLAZA 5.0)

Enzyme classification > EC_1 oxidoreductases (350):
ATR0661G315, ATR0529G001, ATR0776G032, ATR0618G112, ATR0598G057, ATR0763G260, ATR0716G090, ATR0153G004, ATR0598G348, ATR0794G039, ATR1102G053, ATR0824G266, ATR0827G037, ATR0068G104, ATR0559G286, ATR0022G001, ATR0153G018, ATR0796G215, ATR0153G023, ATR0763G196, ATR1132G109, ATR0827G061, ATR1134G128, ATR0665G416, ATR0564G276,
ATR1134G029, ATR0618G260, ATR1134G099, ATR0737G102, ATR0122G018, ATR0749G095, ATR0564G455, ATR0733G001, ATR0767G138, ATR0494G013, ATR0693G035, ATR0697G147, ATR0425G001, ATR0752G097, ATR0686G017, ATR0827G127, ATR0564G472, ATR0579G108, ATR0794G063, ATR0122G023, ATR0829G084, ATR0598G165, ATR0751G238, ATR1095G002, ATR0730G233,
ATR0827G029, ATR0559G281, ATR0820G201, ATR1102G058, ATR0153G036, ATR0763G273, ATR1133G015, ATR0624G064, ATR1136G024, ATR0069G048, ATR0315G026, ATR0605G053, ATR0032G001, ATR1145G084, ATR0068G089, ATR0743G022, ATR0371G002, ATR0153G005, ATR0559G036, ATR0820G106, ATR0827G058, ATR0559G024, ATR0609G007, ATR0705G129, ATR0602G280,
ATR0757G049, ATR0425G002, ATR0736G066, ATR0579G007, ATR0564G354, ATR0787G015, ATR0624G094, ATR0743G135, ATR0618G215, ATR0661G534, ATR0494G005, ATR0733G148, ATR0827G070, ATR1127G040, ATR0598G283, ATR0661G052, ATR0721G137, ATR0733G210, ATR0561G230, ATR0827G014, ATR0220G001, ATR0829G093, ATR0317G056, ATR0705G058, ATR0582G230,
ATR0829G098, ATR0100G004, ATR0772G138, ATR0582G287, ATR0100G042, ATR0693G362, ATR0680G094, ATR0579G015, ATR0681G019, ATR0730G112, ATR0827G091, ATR0743G248, ATR1136G001, ATR0111G029, ATR0772G216, ATR0069G057, ATR0153G022, ATR0153G014, ATR0743G169, ATR0605G180, ATR0810G074, ATR0605G197, ATR0609G003, ATR0743G181, ATR0129G001,
ATR0706G236, ATR0743G265, ATR0559G326, ATR0317G036, ATR0199G003, ATR0827G147, ATR0767G218, ATR0680G216, ATR0332G073, ATR0561G275, ATR1152G042, ATR0057G090, ATR0827G104, ATR0743G188, ATR0579G068, ATR0827G072, ATR0559G026, ATR0153G028, ATR0661G085, ATR0564G417, ATR0743G120, ATR0225G037, ATR0787G214, ATR0618G362, ATR0827G041,
ATR0665G087, ATR0752G164, ATR0594G146, ATR0561G044, ATR0733G195, ATR0763G029, ATR0568G226, ATR0153G024, ATR0605G378, ATR1136G093, ATR0122G020, ATR0559G314, ATR0624G093, ATR0598G307, ATR0824G050, ATR0561G167, ATR0598G199, ATR1175G001, ATR0153G026, ATR1152G083, ATR0691G196, ATR0763G185, ATR0806G001, ATR0743G012, ATR0824G153,
ATR0733G159, ATR0109G034, ATR0733G123, ATR0772G005, ATR0757G186, ATR0820G191, ATR0584G229, ATR0743G239, ATR0225G008, ATR0153G017, ATR0564G083, ATR0382G001, ATR0810G057, ATR0733G215, ATR0736G095, ATR1156G037, ATR0494G009, ATR0829G085, ATR0494G011, ATR1145G083, ATR0824G219, ATR0579G050, ATR0069G062, ATR0724G007, ATR0757G058,
ATR0665G654, ATR0787G040, ATR0763G274, ATR0605G222, ATR0827G186, ATR0706G017, ATR0665G528, ATR0111G001, ATR0827G161, ATR0820G001, ATR0749G048, ATR0171G033, ATR0733G036, ATR0772G114, ATR0317G100, ATR0199G010, ATR0564G492, ATR0153G007, ATR0827G105, ATR0757G172, ATR0069G049, ATR0767G238, ATR0863G001, ATR0559G097, ATR0582G046,
ATR0705G181, ATR0568G068, ATR0827G123, ATR0153G029, ATR0598G237, ATR0743G129, ATR0564G129, ATR0594G099, ATR0317G032, ATR0584G039, ATR0153G031, ATR0579G051, ATR0624G018, ATR0752G165, ATR0122G029, ATR0763G228, ATR0787G013, ATR0402G001, ATR0752G096, ATR0810G085, ATR0609G049, ATR1120G078, ATR0618G431, ATR1102G040, ATR0827G020,
ATR0199G019, ATR0317G010, ATR0763G264, ATR0686G230, ATR0752G178, ATR1136G203, ATR0071G001, ATR0605G344, ATR0665G369, ATR0665G296, ATR0728G001, ATR0057G089, ATR0665G625, ATR0609G104, ATR0787G045, ATR0820G096, ATR0776G067, ATR0605G308, ATR0605G082, ATR0153G025, ATR0494G010, ATR0332G012, ATR1127G121, ATR0684G008, ATR0827G059,
ATR0322G045, ATR0752G187, ATR0568G106, ATR0609G065, ATR0317G040, ATR0594G158, ATR0763G068, ATR0743G278, ATR0733G086, ATR0153G013, ATR0598G316, ATR0782G194, ATR0763G211, ATR0322G034, ATR1155G041, ATR0782G060, ATR0322G046, ATR0153G010, ATR0824G013, ATR0661G092, ATR0661G420, ATR0561G015, ATR0697G018, ATR0782G027, ATR0661G566,
ATR0057G022, ATR0733G099, ATR0787G190, ATR0171G037, ATR0494G001, ATR0665G302, ATR0149G024, ATR0763G249, ATR0665G374, ATR0743G038, ATR0743G175, ATR0824G032, ATR0827G090, ATR0215G002, ATR0767G261, ATR0618G403, ATR0782G136, ATR0665G408, ATR0714G002, ATR1095G001, ATR0559G342, ATR0681G221, ATR0559G030, ATR0827G074, ATR0153G034,
ATR0188G005, ATR1136G085, ATR0602G030, ATR0568G191, ATR0153G020, ATR0111G008, ATR1136G095, ATR0568G118, ATR0465G001, ATR0743G086, ATR0787G195, ATR0153G030, ATR0827G088, ATR0787G174, ATR0559G085, ATR0371G001, ATR0757G050, ATR0824G197, ATR0620G016, ATR0743G192, ATR0225G033, ATR0574G001, ATR0153G032, ATR0681G133, ATR1155G015

Enzyme classification > EC_2 transferases (449):
ATR0743G077, ATR0782G163, ATR0680G197, ATR0564G517, ATR0733G140, ATR0064G050, ATR0022G012, ATR0743G109, ATR0787G054, ATR0730G162, ATR0693G435, ATR0757G114, ATR0626G243, ATR0665G133, ATR0568G019, ATR0691G024, ATR0716G120, ATR0605G184, ATR0782G090, ATR0782G068, ATR0589G061, ATR0743G143, ATR0709G039, ATR0030G048, ATR0782G080,
ATR0122G022, ATR0210G018, ATR0681G218, ATR0739G095, ATR0730G118, ATR0751G190, ATR1132G029, ATR0605G183, ATR0665G116, ATR1098G040, ATR0605G080, ATR0749G073, ATR0605G392, ATR0064G065, ATR0787G141, ATR0739G074, ATR0618G392, ATR1093G034, ATR0580G256, ATR0691G290, ATR0605G042, ATR0660G005, ATR0022G039, ATR0225G015, ATR0757G015,
ATR1127G043, ATR0584G019, ATR0582G032, ATR0772G065, ATR0796G319, ATR0069G036, ATR0665G599, ATR1125G082, ATR0757G032, ATR0186G001, ATR0782G019, ATR0782G059, ATR0665G455, ATR0787G161, ATR0665G183, ATR0568G002, ATR0752G006, ATR0721G066, ATR0743G054, ATR1127G148, ATR0006G015, ATR0789G012, ATR0960G001, ATR0064G071, ATR0580G340,
ATR0705G046, ATR0225G006, ATR0661G586, ATR0605G088, ATR0782G171, ATR0782G181, ATR0705G077, ATR0605G209, ATR0665G510, ATR0697G251, ATR0752G066, ATR0697G158, ATR0743G275, ATR0559G245, ATR0598G077, ATR0693G357, ATR0782G209, ATR0721G106, ATR0705G068, ATR0266G001, ATR0820G149, ATR0743G225, ATR0049G034, ATR0626G072, ATR0752G025,
ATR0665G377, ATR0751G210, ATR0605G377, ATR1149G104, ATR1096G040, ATR0124G022, ATR0661G411, ATR0751G026, ATR0743G040, ATR0210G025, ATR0743G222, ATR0782G214, ATR0767G102, ATR0693G296, ATR0580G122, ATR0752G223, ATR0789G075, ATR0665G289, ATR0763G224, ATR0098G001, ATR0752G134, ATR0626G356, ATR0562G001, ATR0927G003, ATR0693G159,
ATR0767G106, ATR0705G217, ATR0681G006, ATR0767G181, ATR0584G182, ATR0584G013, ATR0782G145, ATR0782G138, ATR0824G136, ATR0580G007, ATR0733G147, ATR0580G040, ATR0568G054, ATR0150G027, ATR0665G299, ATR0073G013, ATR0006G007, ATR0174G020, ATR0743G199, ATR0043G048, ATR0594G016, ATR0317G131, ATR0693G148, ATR0561G143, ATR0986G001,
ATR0844G001, ATR0629G015, ATR0602G169, ATR0862G004, ATR0165G019, ATR1149G145, ATR0585G138, ATR0902G001, ATR0064G096, ATR0210G019, ATR0927G002, ATR0580G228, ATR0731G001, ATR0782G103, ATR0225G039, ATR0021G045, ATR0317G031, ATR0210G035, ATR0743G167, ATR1134G053, ATR0705G135, ATR0602G058, ATR0561G035, ATR1127G069, ATR0762G061,
ATR0064G075, ATR0782G026, ATR0210G033, ATR0697G038, ATR0829G001, ATR0680G342, ATR0680G203, ATR0049G044, ATR0691G300, ATR1136G195, ATR1067G001, ATR0789G097, ATR0564G101, ATR0782G123, ATR1098G059, ATR0210G043, ATR0317G092, ATR0739G062, ATR0767G067, ATR0752G110, ATR0075G016, ATR0564G181, ATR0824G036, ATR0618G184, ATR1132G015,
ATR0210G005, ATR0824G052, ATR0665G565, ATR0210G009, ATR0757G177, ATR0665G635, ATR0743G166, ATR0568G160, ATR0041G001, ATR0751G223, ATR0019G016, ATR0697G175, ATR1131G049, ATR0585G024, ATR0605G121, ATR0618G261, ATR0122G025, ATR0006G045, ATR0730G165, ATR0626G093, ATR0684G006, ATR0665G331, ATR0026G027, ATR0752G030, ATR0582G109,
ATR0598G272, ATR0329G047, ATR0665G339, ATR0064G069, ATR0762G004, ATR1125G114, ATR1145G074, ATR0782G116, ATR1066G001, ATR0618G003, ATR0665G274, ATR0064G059, ATR0629G101, ATR0131G001, ATR0767G093, ATR0827G175, ATR0329G048, ATR0789G176, ATR0789G047, ATR0782G188, ATR0064G083, ATR0681G094, ATR1061G001, ATR0749G091, ATR0681G140,
ATR0782G219, ATR0820G110, ATR0629G042, ATR0763G131, ATR0730G085, ATR0006G083, ATR0618G185, ATR0118G007, ATR0598G095, ATR1125G106, ATR0751G211, ATR0559G224, ATR0064G014, ATR0064G002, ATR0602G120, ATR0743G196, ATR0739G059, ATR0927G012, ATR0580G370, ATR0684G179, ATR0752G198, ATR0602G274, ATR0665G629, ATR0772G021, ATR0618G245,
ATR0064G003, ATR0705G115, ATR0751G243, ATR0009G008, ATR0782G108, ATR1131G017, ATR0083G032, ATR0782G092, ATR0580G009, ATR0691G313, ATR0605G363, ATR0559G095, ATR0782G121, ATR0041G014, ATR0580G313, ATR0064G017, ATR0789G130, ATR0800G160, ATR1152G004, ATR0397G001, ATR0824G088, ATR0582G213, ATR0598G292, ATR0911G001, ATR1132G027,
ATR0705G097, ATR0782G070, ATR0213G012, ATR0829G224, ATR0418G001, ATR0759G033, ATR0064G036, ATR0665G364, ATR0686G157, ATR0827G149, ATR0326G071, ATR0749G085, ATR0705G207, ATR0686G158, ATR0307G089, ATR0629G126, ATR0772G030, ATR0763G002, ATR0723G031, ATR0681G353, ATR0862G002, ATR0743G168, ATR0782G129, ATR0064G100, ATR0739G077,
ATR0680G355, ATR0589G027, ATR0705G220, ATR0584G038, ATR0589G044, ATR0743G061, ATR0693G118, ATR0088G016, ATR0767G213, ATR1145G107, ATR0705G075, ATR0782G215, ATR0618G399, ATR0068G113, ATR0693G353, ATR0026G006, ATR0618G276, ATR0827G082, ATR0067G001, ATR0680G354, ATR0730G140, ATR0691G193, ATR0739G060, ATR0782G013, ATR0165G064,
ATR0665G108, ATR0752G050, ATR1120G114, ATR0767G157, ATR0564G032, ATR0739G056, ATR0782G099, ATR0730G236, ATR1128G069, ATR0829G015, ATR0579G048, ATR0739G117, ATR0580G018, ATR1159G076, ATR0743G200, ATR0680G346, ATR0584G032, ATR0739G126, ATR0776G036, ATR0736G128, ATR1023G001, ATR0739G041, ATR0743G245, ATR0782G007, ATR0584G282,
ATR0730G145, ATR1127G044, ATR1132G126, ATR1098G027, ATR0198G002, ATR0743G057, ATR0789G056, ATR0751G136, ATR0026G059, ATR0782G132, ATR0680G005, ATR0862G001, ATR0482G001, ATR0772G223, ATR0548G001, ATR0743G096, ATR0829G073, ATR0665G645, ATR0006G063, ATR0165G020, ATR0782G055, ATR0629G106, ATR0605G099, ATR0665G397, ATR0749G065,
ATR0810G167, ATR0772G164, ATR0589G035, ATR0665G067, ATR0763G021, ATR0122G034, ATR0568G181, ATR0256G002, ATR0629G016, ATR0605G060, ATR0584G076, ATR0691G088, ATR0684G147, ATR0580G327, ATR0618G014, ATR0582G001, ATR0752G107, ATR0776G081, ATR0384G001, ATR0118G032, ATR0705G024, ATR0782G172, ATR0019G046, ATR0739G139, ATR0618G255,
ATR0782G234, ATR0329G032, ATR0759G034, ATR0210G037, ATR0782G227, ATR0782G066, ATR0689G001, ATR1120G127, ATR0787G150, ATR0845G001, ATR0681G205, ATR0210G022, ATR0320G004, ATR0782G148, ATR0585G091, ATR0225G036, ATR0656G001, ATR0665G430, ATR1132G064, ATR0605G030, ATR0736G083, ATR0315G094, ATR0605G093, ATR0559G272

Enzyme classification > EC_3 hydrolases (196):
ATR0001G034, ATR0006G019, ATR0006G038, ATR0006G054, ATR0006G082, ATR0010G004, ATR0030G041, ATR0037G022, ATR0049G046, ATR0049G054, ATR0049G061, ATR0049G068, ATR0049G083, ATR0051G001, ATR0057G087, ATR0057G117, ATR0059G016, ATR0062G001, ATR0064G104, ATR0068G001, ATR0068G044, ATR0069G011, ATR0069G050, ATR0087G006, ATR0088G035,
ATR0090G042, ATR0111G003, ATR0122G026, ATR0124G019, ATR0124G044, ATR0130G003, ATR0171G003, ATR0171G014, ATR0171G024, ATR0177G009, ATR0184G031, ATR0193G018, ATR0193G050, ATR0208G019, ATR0301G001, ATR0307G077, ATR0320G034, ATR0320G036, ATR0322G003, ATR0322G013, ATR0322G024, ATR0322G027, ATR0322G039, ATR0322G056, ATR0332G052,
ATR0379G001, ATR0559G111, ATR0559G226, ATR0559G354, ATR0561G005, ATR0561G123, ATR0561G234, ATR0580G017, ATR0580G031, ATR0580G051, ATR0580G095, ATR0580G099, ATR0580G264, ATR0580G282, ATR0580G365, ATR0580G374, ATR0580G438, ATR0582G062, ATR0582G067, ATR0582G243, ATR0598G015, ATR0602G123, ATR0602G297, ATR0605G022, ATR0605G050,
ATR0605G145, ATR0605G167, ATR0605G181, ATR0605G221, ATR0605G252, ATR0605G348, ATR0605G349, ATR0618G083, ATR0618G300, ATR0618G314, ATR0620G116, ATR0626G135, ATR0626G266, ATR0629G001, ATR0661G027, ATR0661G152, ATR0661G331, ATR0665G081, ATR0665G110, ATR0665G121, ATR0680G052, ATR0680G133, ATR0680G222, ATR0680G328, ATR0680G383,
ATR0680G393, ATR0681G010, ATR0681G107, ATR0681G147, ATR0681G180, ATR0681G365, ATR0686G066, ATR0686G082, ATR0686G099, ATR0686G148, ATR0693G120, ATR0693G359, ATR0693G406, ATR0693G423, ATR0693G426, ATR0697G005, ATR0697G010, ATR0697G011, ATR0697G245, ATR0705G040, ATR0705G086, ATR0706G080, ATR0706G187, ATR0721G011, ATR0721G021,
ATR0721G022, ATR0721G057, ATR0721G111, ATR0721G132, ATR0723G074, ATR0724G033, ATR0724G063, ATR0730G062, ATR0730G154, ATR0733G020, ATR0733G109, ATR0733G209, ATR0733G250, ATR0736G020, ATR0743G082, ATR0743G223, ATR0743G238, ATR0751G038, ATR0751G157, ATR0751G198, ATR0751G213, ATR0751G225, ATR0752G014, ATR0752G024, ATR0752G093,
ATR0752G186, ATR0752G209, ATR0757G112, ATR0757G121, ATR0757G132, ATR0763G269, ATR0767G009, ATR0767G136, ATR0776G002, ATR0796G141, ATR0796G200, ATR0796G277, ATR0796G293, ATR0804G006, ATR0807G050, ATR0807G131, ATR0807G190, ATR0829G165, ATR0842G001, ATR0860G001, ATR0886G001, ATR0909G001, ATR0950G013, ATR0950G014, ATR0987G011,
ATR1088G028, ATR1091G067, ATR1091G098, ATR1096G010, ATR1096G025, ATR1096G028, ATR1096G059, ATR1096G104, ATR1096G112, ATR1101G025, ATR1101G032, ATR1101G046, ATR1101G067, ATR1120G091, ATR1125G039, ATR1125G090, ATR1134G105, ATR1149G002, ATR1152G063, ATR1156G006, ATR1156G068

Enzyme classification > EC_4 lyases (28):
ATR0007G001, ATR0049G021, ATR0053G029, ATR0057G127, ATR0065G001, ATR0568G134, ATR0580G432, ATR0615G001, ATR0615G003, ATR0618G263, ATR0626G286, ATR0661G211, ATR0665G537, ATR0674G001, ATR0693G438, ATR0697G166, ATR0736G110, ATR0757G180, ATR0761G001, ATR0767G199, ATR0804G018, ATR0810G114, ATR0994G017, ATR1070G001, ATR1125G080,
ATR1125G112, ATR1136G062, ATR1136G102

Enzyme classification > EC_5 isomerases (10):
- ATR0580G261
- ATR0629G031
- ATR0684G233
- ATR0691G030
- ATR0743G051
- ATR0810G028
- ATR0810G258
- ATR0987G007
- ATR1096G013
- ATR1127G201

Enzyme classification > EC_6 ligases (7):
ATR0188G034 ATR0693G028 ATR0721G126 ATR0733G061 ATR0749G050 ATR0749G104 ATR1098G051

Identifier: 50
Child terms with annotated genes: Enzyme classification > EC_1 oxidoreductases (350); Enzyme classification > EC_2 transferases (449); Enzyme classification > EC_3 hydrolases (196); Enzyme classification > EC_4 lyases (28); Enzyme classification > EC_5 isomerases (10); Enzyme classification > EC_6 ligases (7)
